alpha-Linolenic acid metabolism - Mycolicibacterium neoaurum NRRL B-3805
KEGG pathway myn00592
Organism: Mycolicibacterium neoaurum NRRL B-3805 (Prokaryotes > Bacteria > Actinomycetota > Mycolicibacterium)
Projected from a reference pathway through KEGG orthologs, so not all of it need apply to this organism.
Class: Metabolism > Lipid metabolism

## Reactions
OPC8-CoA => trans-2-Enoyl-OPC8-CoA. OPC8-CoA + FAD <=> trans-2-Enoyl-OPC8-CoA + FADH2 (R07888, EC 1.3.3.6). Catalysed by acyl-CoA oxidase: MyAD_18265.
3-Oxo-OPC8-CoA => OPC6-CoA. OPC6-CoA + Acetyl-CoA <=> CoA + 3-Oxo-OPC8-CoA (R07891, EC 2.3.1.16). Catalysed by acetyl-CoA acyltransferase: MyAD_12460, MyAD_16045, MyAD_19520, MyAD_20810, MyAD_21250, MyAD_24045, MyAD_24135.
OPC6-CoA => trans-2-Enoyl-OPC6-CoA. OPC6-CoA + FAD <=> trans-2-Enoyl-OPC6-CoA + FADH2 (R07892, EC 1.3.3.6). Catalysed by acyl-CoA oxidase: MyAD_18265.
3-Oxo-OPC6-CoA => OPC4-CoA. OPC4-CoA + Acetyl-CoA <=> CoA + 3-Oxo-OPC6-CoA (R07895, EC 2.3.1.16). Catalysed by acetyl-CoA acyltransferase: MyAD_12460, MyAD_16045, MyAD_19520, MyAD_20810, MyAD_21250, MyAD_24045, MyAD_24135.
OPC4-CoA => trans-2-Enoyl-OPC4-CoA. OPC4-CoA + FAD <=> trans-2-Enoyl-OPC4-CoA + FADH2 (R07896, EC 1.3.3.6). Catalysed by acyl-CoA oxidase: MyAD_18265.
3-Oxo-OPC4-CoA => (+)-7-Isojasmonic acid CoA. (+)-7-Isojasmonic acid CoA + Acetyl-CoA <=> CoA + 3-Oxo-OPC4-CoA (R07899, EC 2.3.1.16). Catalysed by acetyl-CoA acyltransferase: MyAD_12460, MyAD_16045, MyAD_19520, MyAD_20810, MyAD_21250, MyAD_24045, MyAD_24135.
